MapMan bin: Polyamine metabolism > polyamine degradation > FAD-dependent polyamine oxidase activities > peroxisomal polyamine oxidase (PAO2/3/4)
Species: Lotus japonicus
Database: MapMan bin assignment (MapMan store resource 543)
Identifier: 8.5.2.2
Parent bin: Polyamine metabolism > polyamine degradation > FAD-dependent polyamine oxidase activities

Genes assigned to this bin (3):
- lotjagi1g1v0046900
- lotjagi6g1v0050700
- lotjagi6g1v0184500
